Homologous recombination - Hippocampus comes (tiger tail seahorse)
KEGG pathway hcq03440
Organism: Hippocampus comes (tiger tail seahorse) (Eukaryotes > Animals > Fishes > other Teleostei)
Derived from the reference map by orthology, which does not show that the pathway is active here.
Class: Genetic Information Processing > Replication and repair

[Interactions and regulation (reference wiring, genes placed by orthology)]
atm phosphorylates brca1.
brca1 binds brip1, bard1, rbbp8, palb2 and abraxas1.
brca1 is linked to brca2 and sem1 (relation type not given).
rbbp8 binds mre11a.
brip1 binds topbp1.
brca2 binds sem1.
palb2 binds brca2.
rad50 binds mre11a and rbbp8.
rad50 is linked to nbn (relation type not given).
babam1 binds babam2, brcc3 and abraxas1.
babam1 is linked to uimc1 (relation type not given).
sycp3 inhibits brca2.

[Genes]
pnpt1 (109509893): polyribonucleotide nucleotidyltransferase [K00962; EC 2.7.7.8]
cdk1 (109523199): cyclin-dependent kinase 1 [K02087; EC 2.7.11.22, 2.7.11.23]
cdk2 (109522438): cyclin-dependent kinase 2 [K02206; EC 2.7.11.22]
mcm5 (109529995): DNA replication licensing factor MCM5 [K02209; EC 5.6.2.3]
mcm7 (109515921): DNA replication licensing factor MCM7 [K02210; EC 5.6.2.3]
mcm4 (109521226): DNA replication licensing factor MCM4 [K02212; EC 5.6.2.3]
chek1 (109517900): serine/threonine-protein kinase Chk1 [K02216; EC 2.7.11.1]
pold1 (109514851): DNA polymerase delta catalytic subunit [K02327; EC 2.7.7.7]
pold2 (109510673): DNA polymerase delta subunit 2 isoform X1 [K02328]
mcm2 (109510307): DNA replication licensing factor MCM2 [K02540; EC 5.6.2.3]
mcm3 (109508125): DNA replication licensing factor MCM3 [K02541; EC 5.6.2.3]
mcm6 (109512822): DNA replication licensing factor MCM6 [K02542; EC 5.6.2.3]
rad1 (109523629): cell cycle checkpoint protein RAD1 [K02830; EC 3.1.11.2]
ssbp1 (109530069): single-stranded DNA-binding protein, mitochondrial [K03111]
top3a (109527041): DNA topoisomerase 3-alpha [K03165; EC 5.6.2.1]
top3b (109532557): DNA topoisomerase 3-beta-1 isoform X1 [K03165; EC 5.6.2.1]
pold3 (109529519): DNA polymerase delta subunit 3 [K03504]
pold4 (109521710): DNA polymerase delta subunit 4 isoform X1 [K03505]
109528457: cellular tumor antigen p53-like isoform X1 [K04451]
rad51 (109516749): DNA repair protein RAD51 homolog 1 [K04482]
atm (109512895): serine-protein kinase ATM [K04728; EC 2.7.11.1]
atr (109517427): serine/threonine-protein kinase ATR isoform X1 [K06640; EC 2.7.11.1]
chek2 (109525295): serine/threonine-protein kinase Chk2 isoform X1 [K06641; EC 2.7.11.1]
rad17 (109510526): cell cycle checkpoint protein RAD17 isoform X1 [K06662]
rpa1 (109518495): replication protein A 70 kDa DNA-binding subunit isoform X1 [K07466]
mlh1 (109523144): DNA mismatch repair protein Mlh1 [K08734]
msh6 (109516232): DNA mismatch repair protein Msh6 [K08737]
brca2 (109507836): LOW QUALITY PROTEIN: breast cancer type 2 susceptibility protein [K08775]
mus81 (109506931): crossover junction endonuclease MUS81 [K08991; EC 3.1.22.-]
slx4 (109527468): structure-specific endonuclease subunit SLX4 isoform X1 [K10484]
ube2nb (109520102): ubiquitin-conjugating enzyme E2 N-like [K10580; EC 2.3.2.23]
ube2na (109530435): ubiquitin-conjugating enzyme E2 N [K10580; EC 2.3.2.23]
herc2 (109531993): E3 ubiquitin-protein ligase HERC2 [K10595; EC 2.3.2.26]
brca1 (109523943): breast cancer type 1 susceptibility protein isoform X1 [K10605; EC 2.3.2.27]
rad18 (109522657): E3 ubiquitin-protein ligase RAD18 [K10627; EC 2.3.2.27]
rnf8 (109508016): E3 ubiquitin-protein ligase RNF8 isoform X1 [K10667; EC 2.3.2.27]
bard1 (109531265): BRCA1-associated RING domain protein 1-like isoform X1 [K10683]
ube2v2 (109521368): ubiquitin-conjugating enzyme E2 variant 2 [K10704]
109531880: ubiquitin-conjugating enzyme E2 variant 1-like [K10704]
topbp1 (109518889): DNA topoisomerase 2-binding protein 1 [K10728]
recql4 (109512000): ATP-dependent DNA helicase Q4 isoform X1 [K10730; EC 5.6.2.4]
rpa2 (109513104): replication protein A 32 kDa subunit [K10739]
rpa3 (109507704): replication protein A 14 kDa subunit [K10740]
dna2 (109531536): DNA replication ATP-dependent helicase/nuclease Dna2 [K10742; EC 5.6.2.3, 3.1.-.-]
exo1 (109523230): exonuclease 1 isoform X1 [K10746; EC 3.1.-.-]
lig1 (109529490): DNA ligase 1 [K10747; EC 6.5.1.1, 6.5.1.6, 6.5.1.7]
mre11a (109526361): double-strand break repair protein MRE11A isoform X1 [K10865]
rad50 (109512401): DNA repair protein RAD50 [K10866; EC 3.6.-.-]
nbn (109529035): nibrin isoform X1 [K10867]
rad51b (109516759): DNA repair protein RAD51 homolog 2 [K10869]
rad51c (109510436): DNA repair protein RAD51 homolog 3 [K10870]
rad51d (109517905): DNA repair protein RAD51 homolog 4 isoform X1 [K10871]
rad52 (109526749): DNA repair protein RAD52 homolog isoform X1 [K10873]
rad54l (109524803): DNA repair and recombination protein RAD54-like [K10875; EC 5.6.2.-]
rad54b (109529016): DNA repair and recombination protein RAD54B isoform X1 [K10877; EC 5.6.2.-]
xrcc2 (109526312): DNA repair protein XRCC2 isoform X1 [K10879]
xrcc3 (109524829): DNA repair protein XRCC3 [K10880]
sem1 (109515248): 26S proteasome complex subunit DSS1 [K10881]
fancm (109526736): Fanconi anemia group M protein isoform X1 [K10896]
palb2 (109511256): partner and localizer of BRCA2 isoform X1 [K10897]
blm (109531340): Bloom syndrome protein [K10901; EC 5.6.2.4]
recql5 (109514907): ATP-dependent DNA helicase Q5 [K10902; EC 5.6.2.4]
hus1 (109530286): checkpoint protein HUS1 [K10903]
atrip (109521603): ATR-interacting protein isoform X1 [K10905]
rmi1 (109514175): recQ-mediated genome instability protein 1 [K10990]
rad9a (109524402): cell cycle checkpoint control protein RAD9A isoform X1 [K10994; EC 3.1.11.2]
rtel1 (109528361): regulator of telomere elongation helicase 1 [K11136; EC 5.6.2.3]
109508452: histone H2A.Z [K11251]
109508662: histone H2AX-like [K11251]
109509435: late histone H2A.2.2-like [K11251]
109509684: histone H2A-like [K11251]
109512168: histone H2A-like [K11251]
109512234: histone H2A [K11251]
109513487: histone H2A.V [K11251]
macroh2a1 (109517857): core histone macro-H2A.1 isoform X1 [K11251]
h2ax (109517890): histone H2AX-like [K11251]
109521653: histone H2A-like [K11251]
109522489: histone H2A [K11251]
macroh2a2 (109522745): core histone macro-H2A.2 [K11251]
109523446: histone H2A-like [K11251]
109526068: late histone H2A.2.2-like isoform X1 [K11251]
109526071: histone H2A-like [K11251]
109526332: late histone H2A.2.2-like [K11251]
109529271: late histone H2A.2.2 [K11251]
109530942: histone H2A-like [K11251]
pds5b (109515614): sister chromatid cohesion protein PDS5 [K11267]
pds5a (109519866): sister chromatid cohesion protein PDS5 [K11267]
109513806: histone H1-like [K11275]
109515156: histone H1.03-like [K11275]
109521637: histone H1-like [K11275]
109523445: histone H1-like [K11275]
h1-0 (109530213): histone H1.0-B [K11275]
brcc3 (109518150): lys-63-specific deubiquitinase BRCC36 [K11864; EC 3.4.19.-]
babam2 (109524307): BRCA1-A complex subunit BRE isoform X1 [K12173]
slx1b (109508453): structure-specific endonuclease subunit slx1-like [K15078; EC 3.6.1.-]
pif1 (109524152): ATP-dependent DNA helicase PIF1 [K15255; EC 5.6.2.3]
gen1 (109531007): flap endonuclease GEN homolog 1 [K15338; EC 3.1.-.-]
brip1 (109523864): Fanconi anemia group J protein isoform X1 [K15362; EC 5.6.2.3]
rmi2 (109513775): recQ-mediated genome instability protein 2 [K15365]
pias4a (109532311): E3 SUMO-protein ligase PIAS4 isoform X1 [K16065; EC 2.3.2.27]
sycp3 (109518226): synaptonemal complex protein 3 [K19528]
rbbp8 (109514195): DNA endonuclease RBBP8 [K20773; EC 3.1.-.-]
abraxas1 (109517542): BRCA1-A complex subunit Abraxas isoform X1 [K20774]
uimc1 (109513245): BRCA1-A complex subunit RAP80 isoform X1 [K20775]
babam1 (109519098): BRISC and BRCA1-A complex member 1 isoform X1 [K20776]
rnf168 (109510808): E3 ubiquitin-protein ligase RNF168 isoform X1 [K20779; EC 2.3.2.31]
mdc1 (109531633): mediator of DNA damage checkpoint protein 1 isoform X1 [K20780]
tp53bp1 (109514322): tumor suppressor p53-binding protein 1 [K20915]
nsmce2 (109531416): E3 SUMO-protein ligase NSE2 isoform X1 [K22756; EC 2.3.2.-]
fignl1 (109523160): fidgetin-like protein 1 [K22766; EC 5.6.2.-]
smc5 (109510477): structural maintenance of chromosomes protein 5 [K22803]
smc6 (109527755): structural maintenance of chromosomes protein 6 [K22804]
spidr (109521227): DNA repair-scaffolding protein isoform X1 [K22806]
nsmce1 (109519895): non-structural maintenance of chromosomes element 1 homolog isoform X1 [K22817; EC 2.3.2.27]
ndnl2 (109519818): non-structural maintenance of chromosomes element 3 homolog isoform X1 [K22823]
nsmce4a (109513530): non-structural maintenance of chromosomes element 4 homolog A [K22825]
zswim7 (109531131): zinc finger SWIM domain-containing protein 7 [K25770]
swsap1 (109530022): ATPase SWSAP1-like [K25771]
slf1 (109530711): SMC5-SMC6 complex localization factor protein 1 isoform X1 [K26126]
slf2 (109509939): SMC5-SMC6 complex localization factor protein 2-like isoform X1 [K26127]
